One subsystem of 225915.5 (emmamglass/ProbioticsAndWomensHealth), a genome-scale metabolic model of Paenibacillus timonensis: 9 reactions and 29 genes.
The model file names no subsystems; reactions are grouped by the subsystem or pathway that their identifiers have in BiGG, VMH, KEGG or MetaCyc, so a group may be only a fragment of its pathway.
The model names genes by KEGG entries, such as chd:Calhy_2145. These are probably homologs, not this organism's own genes.

reaction | equation | compartment | EC | gene rule | PMID
reduced ferredoxin:dinitrogen oxidoreductase (ATP-hydrolysing) | 16 H2O + 16 ATP + N2 + 8 Reducedferredoxin ⇌ 16 ADP + 16 Phosphate + 2 NH3 + 6 H+ + 8 Oxidizedferredoxin + H2 | cytosol | 1.18.6.1 | chd:Calhy_2145 or ppoy:RE92_06760 or mig:Metig_1207 or mvn:Mevan_1152 or geo:Geob_2455 or pkb:B4V02_20055 or ccha:ELD05_13105 or ddh:Desde_1428 or ppoy:RE92_06755 or ttm:Tthe_1864 | -
Ferredoxin--Nitrite Reductase | 7 H+ + Nitrite + 6 Reducedferredoxin ⇌ 2 H2O + NH3 + 6 Oxidizedferredoxin | cytosol | 1.7.7.1 | pkb:B4V02_02540 | -
ATP:carbamate phosphotransferase | Carbamate + ATP ⇌ ADP + Carbamoylphosphate | cytosol | 2.7.2.2 | plut:EI981_08740 or haxi:HAALTHF_04080n or plen:EIM92_12720 or add:HUW48_13440 | -
ethylnitronate:oxygen 2-oxidoreductase (nitrite-forming) | Ethylnitronate + O2 + H+ + FMNH2 ⇌ H2O + FMN + Acetaldehyde + Nitrite | cytosol | 1.13.12.16 | amij:EQM06_11510 or abut:Ami103574_14870 or amic:Ami3637_09295 | -
ammonium-hydroxide:NADP+ oxidoreductase | 3 NADH + 4 H+ + Nitrite → NH4OH + H2O + 3 NAD | cytosol | 1.7.1.4 | plen:EIM92_13395 or pcx:LPB68_09235 or pxl:BS614_25155 or drt:Dret_1495 or txy:Thexy_1692 or pib:BBD41_15465 | -
Nitrite Reductase (No-Forming) | H+ + Nitrite + Cytochrome c2+ ⇌ NO + H2O + Cytochrome c3+ | cytosol | 1.7.2.1 | pcx:LPB68_04315 or hbv:ABIV_1673 or app:CAP2UW1_2489 | -
ammonia:ferricytochrome-c oxidoreductase | 2 H2O + NH3 + 6 Cytochrome c3+ ⇌ 7 H+ + Nitrite + 6 Cytochrome c2+ | cytosol | 1.7.2.2 | cwe:CO701_20215 | -
Nitric-Oxide:Oxidized Azurin Oxidoreductase | Oxidized azurin + H2O + NO ⇌ Reduced azurin + H+ + Nitrite | cytosol | 1.7.2.1 | pcx:LPB68_04315 or hbv:ABIV_1673 or app:CAP2UW1_2489 | -
Hydroxylamine Reductase (Nadh) | Hydroxylamine + NADH + 2 H+ → H2O + NAD + NH3 | cytosol | 1.7.1.10, 1.7.99.1 | hbv:ABIV_1673 or plen:EIM92_11285 or app:CAP2UW1_2489 | -

Subsystem: Nitrogen metabolism